Organism: Lipotes vexillifer. Proteins placed by automatic annotation (unreviewed entries).

Sub-pathway: L-seryl-tRNA(Sec) from L-serine and tRNA(Sec)
Step 1 of 1: serine--tRNA ligase (EC 6.1.1.11). Genes: SARS1 (A0A340WQP2), SARS2 (A0A340XZM5)
  tRNA(Sec) + L-serine + ATP = L-seryl-tRNA(Sec) + AMP + diphosphate + H(+) [RHEA:42580]
  tRNA(Ser) + L-serine + ATP = L-seryl-tRNA(Ser) + AMP + diphosphate + H(+) [RHEA:12292]

Sub-pathway: selenocysteinyl-tRNA(Sec) from L-seryl-tRNA(Sec) (archaeal/eukaryal route)
Step 2 of 2: O-phospho-L-seryl-tRNA(Sec):L-selenocysteinyl-tRNA synthase (EC 2.9.1.2). Genes: SEPSECS (A0A340WGX4)
  O-phospho-L-seryl-tRNA(Sec) + selenophosphate + H2O = L-selenocysteinyl-tRNA(Sec) + 2 phosphate [RHEA:25041]

Pathway: selenocysteinyl-tRNA(Sec) biosynthesis (aminoacyl-trna biosynthesis) in Lipotes vexillifer.
